A KEGG organism pathway
Organism: Thiobacillus denitrificans (Prokaryotes > Bacteria > Betaproteobacteria > Thiobacillus)
Derived from the reference map by orthology, which does not show that the pathway is active here.

Reactions:
  Succinate + Quinone => Fumarate + Hydroquinone. Quinone + Succinate <=> Hydroquinone + Fumarate (R02164, EC 1.3.5.1). Catalysed by succinate dehydrogenase flavoprotein subunit: Tbd_1184; succinate dehydrogenase iron-sulfur subunit: Tbd_1185; succinate dehydrogenase cytochrome b subunit: Tbd_1182; succinate dehydrogenase membrane anchor subunit: Tbd_1183.
  Ubiquinone + NADH + H+ => Ubiquinol + NAD+. Ubiquinone + NADH + H+ + 4 H+ <=> Ubiquinol + NAD+ + 4 H+ (R11945, EC 7.1.1.2). Catalysed by NADH-quinone oxidoreductase subunit A: nuoA (Tbd_1142); NADH-quinone oxidoreductase subunit B: nuoB (Tbd_1143); NADH-quinone oxidoreductase subunit C: nuoC (Tbd_1144); NADH-quinone oxidoreductase subunit D: nuoD (Tbd_1145); NADH-quinone oxidoreductase subunit E: nuoE (Tbd_1146); NADH-quinone oxidoreductase subunit F: nuoF (Tbd_1147); NADH-quinone oxidoreductase subunit G: nuoG (Tbd_1148); NADH-quinone oxidoreductase subunit H: nuoH (Tbd_1149); NADH-quinone oxidoreductase subunit I: nuoI (Tbd_1150); NADH-quinone oxidoreductase subunit J: nuoJ (Tbd_1151); NADH-quinone oxidoreductase subunit K: nuoK (Tbd_1152); NADH-quinone oxidoreductase subunit L: nuoL (Tbd_1153); NADH-quinone oxidoreductase subunit M: nuoM (Tbd_1154); NADH-quinone oxidoreductase subunit N: nuoN (Tbd_1155).

Other genes on the map:
  Tbd_2220: NADH dehydrogenase [K03885; EC 1.6.5.9]
  Tbd_1833: ubiquinol-cytochrome c reductase, iron-sulfur subunit [K00411; EC 7.1.1.8]
  Tbd_1832: cytochrome B subunit of cytochrome bc1 [K00412]
  Tbd_1831: ubiquinol-cytochrome c reductase cytochrome c1 subunit [K00413]
  Tbd_0335: protoheme IX farnesyltransferase [K02257; EC 2.5.1.141]
  Tbd_0330: cytochrome c oxidase, subunit III [K02276; EC 7.1.1.9]
  Tbd_1970: putative denitrification protein NorE [K02276; EC 7.1.1.9]
  Tbd_0326: cytochrome c oxidase subunit I [K02274; EC 7.1.1.9]
  Tbd_0325: cytochrome c oxidase subunit II [K02275; EC 7.1.1.9]
  Tbd_0328: probable cytochrome C oxidase assembly transmembrane protein [K02258]
  Tbd_0334: putative cytochrome aa3 oxidase assembly protein,related to CtaA [K02259; EC 1.17.99.9]
  Tbd_0338: Cytochrome c oxidase cbb3-type, subunit I [K00404; EC 7.1.1.9]
  Tbd_0643: Cytochrome c oxidase cbb3-type, subunit I [K00404; EC 7.1.1.9]
  Tbd_0339: Cytochrome C oxidase, mono-heme subunit/FixO [K00405]
  Tbd_0642: Cytochrome C oxidase, mono-heme subunit/FixO [K00405]
  Tbd_0641: cytochrome c oxidase, subunit CcoQ [K00407]
  Tbd_0341: Cytochrome c oxidase cbb3-type, subunit III [K00406]
  Tbd_0640: Cytochrome c oxidase cbb3-type, subunit III [K00406]
  Tbd_2726: probable cytochrome C transmembrane protein [K08738]
  Tbd_2799: F-type H+-transporting ATP synthase, alpha subunit [K02111; EC 7.1.2.2, 7.2.2.1]
  Tbd_2797: F-type H+-transporting ATP synthase, beta subunit [K02112; EC 7.1.2.2, 7.2.2.1]
  Tbd_2798: F-type H+-transporting ATP synthase, gamma subunit [K02115]
  Tbd_2800: F-type H+-transporting ATP synthase, delta (OSCP) subunit [K02113]
  Tbd_1742: H+-transporting two-sector ATPase, delta/epsilon subunit [K02114]
  Tbd_2796: F-type H+-transporting ATP synthase, delta/epsilon subunit [K02114]
  Tbd_2803: F-type H+-transporting ATP synthase, A subunit [K02108]
  Tbd_2801: F-type H+-transporting ATP synthase, subunit B [K02109]
  Tbd_2802: F-type H+-transporting ATP synthase, C subunit [K02110]
  Tbd_1652: inorganic pyrophosphatase [K01507; EC 3.6.1.1]
  Tbd_1085: polyphosphate kinase [K00937; EC 2.7.4.1]

Name of this pathway: Oxidative phosphorylation - Thiobacillus denitrificans
KEGG pathway tbd00190
Class: Metabolism > Energy metabolism

Modules complete in this genome:
  Cytochrome c oxidase, cbb3-type (M00156)
  NADH:quinone oxidoreductase, prokaryotes (M00144)
  Succinate dehydrogenase, prokaryotes (M00149)
  Cytochrome bc1 complex respiratory unit (M00151)
  Cytochrome c oxidase, prokaryotes (M00155)
  F-type ATPase, prokaryotes and chloroplasts (M00157)
